A KEGG organism pathway
Organism: Chryseobacterium sp. StRB126 (Prokaryotes > Bacteria > Bacteroidota > Chryseobacterium)
The steps and any description are KEGG's general ones. This genome's genes are matched to them by orthology.

## Reaction sequence 1 (genes listed for only part of it)
Step 1: Pyruvate => (R)-2-Methylmalate. Reaction R07399. No gene is listed for this step.
Step 2: (R)-2-Methylmalate <=> 2-Methylmaleate. (R)-2-Methylmalate <=> 2-Methylmaleate + H2O (R03896, EC 4.2.1.35). Catalysed by 3-isopropylmalate/(R)-2-methylmalate dehydratase large subunit: leuC (CHSO_2519); 3-isopropylmalate/(R)-2-methylmalate dehydratase small subunit: leuD2 (CHSO_2520).
Step 3: 2-Methylmaleate <=> D-erythro-3-Methylmalate. 2-Methylmaleate + H2O <=> D-erythro-3-Methylmalate (R03898, EC 4.2.1.35). Catalysed by 3-isopropylmalate/(R)-2-methylmalate dehydratase large subunit: leuC; 3-isopropylmalate/(R)-2-methylmalate dehydratase small subunit: leuD2.
Step 4: D-erythro-3-Methylmalate <=> 2-Oxobutanoate. 2-Oxobutanoate + CO2 + NADH + H+ <=> D-erythro-3-Methylmalate + NAD+ (R00994, EC 1.1.1.85). Catalysed by 3-isopropylmalate dehydrogenase: leuB (CHSO_2521).

## Further reactions
- Pyruvate => (S)-2-Acetolactate. (S)-2-Acetolactate + CO2 <=> 2 Pyruvate (R00226, EC 2.2.1.6). Catalysed by acetolactate synthase I/II/III large subunit: CHSO_1541; acetolactate synthase I/III small subunit: CHSO_1542.
- Itaconate <=> Itaconyl-CoA. ATP + Itaconate + CoA <=> ADP + Orthophosphate + Itaconyl-CoA (R02404, EC 6.2.1.5). Catalysed by succinyl-CoA synthetase alpha subunit: CHSO_3973; succinyl-CoA synthetase beta subunit: CHSO_4255.

## Compounds on the reference map, across all species
Pyruvate; Acetyl-CoA; L-Glutamate; 2-Oxoglutarate; Acetate; Glyoxylate; Propanoyl-CoA; 2-Oxobutanoate; cis-Aconitate; Itaconate; Itaconyl-CoA; 4-Methylene-L-glutamate; (R)-Acetoin; (3S)-Citramalyl-CoA; 4-Methylene-L-glutamine; Mesaconate; 2-Methylmaleate; trans-Aconitate; (R)-2-Methylmalate; (S)-2-Methylmalate; 2-Hydroxyglutarate; Propanoyl phosphate; L-threo-3-Methylaspartate; (S)-2-Acetolactate; L-erythro-3-Methylmalyl-CoA; 2-Methylfumaryl-CoA; L-threo-3-Methylmalate; Methyloxaloacetate; D-threo-3-Methylmalate; D-erythro-3-Methylmalate; Parapyruvate; 4-Hydroxy-4-methylglutamate; 4-Methylene-2-oxoglutarate; 4-Methyl-L-glutamate; 2-Hydroxyparaconate

Name of this pathway: C5-Branched dibasic acid metabolism - Chryseobacterium sp. StRB126
KEGG pathway chz00660
Class: Metabolism > Carbohydrate metabolism

## Related pathways
- Glycolysis / Gluconeogenesis; Citrate cycle (TCA cycle); Alanine, aspartate and glutamate metabolism; Valine, leucine and isoleucine biosynthesis; Pyruvate metabolism; Propanoate metabolism; Nicotinate and nicotinamide metabolism
